AMP biosynthesis via salvage pathway in Micromonospora citrea

Class: Purine metabolism. Proteins placed by automatic annotation (unreviewed entries).

Sub-pathway: AMP from ADP
Step 1 of 1: adenylate kinase (EC 2.7.4.3). Genes: adk (GA0070606_3989, A0A1C6VDY1)
  AMP + ATP = 2 ADP [RHEA:12973]

Sub-pathway: AMP from adenine
Step 1 of 1: adenine phosphoribosyltransferase (EC 2.4.2.7). Genes: apt (GA0070606_1120, A0A1C6TZP9)
  AMP + diphosphate = 5-phospho-alpha-D-ribose 1-diphosphate + adenine [RHEA:16609]
